Pathway: Monobactam biosynthesis - Pradoshia sp. D12
KEGG pathway prd00261
Organism: Pradoshia sp. D12 (Prokaryotes > Bacteria > Bacilli > Pradoshia)
Derived from the reference map by orthology, which does not show that the pathway is active here.
Class: Metabolism > Biosynthesis of other secondary metabolites

Reactions:
- L-Aspartate => 4-Phospho-L-aspartate. ATP + L-Aspartate <=> ADP + 4-Phospho-L-aspartate (R00480, EC 2.7.2.4). Catalysed by aspartate kinase: F7984_05590, dapG (F7984_07105).
- Pyruvate + L-Aspartate 4-semialdehyde => (2S,4S)-4-Hydroxy-2,3,4,5-tetrahydrodipicolinate. L-Aspartate 4-semialdehyde + Pyruvate <=> (2S,4S)-4-Hydroxy-2,3,4,5-tetrahydrodipicolinate + H2O (R10147, EC 4.3.3.7). Catalysed by 4-hydroxy-tetrahydrodipicolinate synthase: dapA (F7984_07110).
- (2S,4S)-4-Hydroxy-2,3,4,5-tetrahydrodipicolinate => 2,3,4,5-Tetrahydrodipicolinate. 2,3,4,5-Tetrahydrodipicolinate + NAD+ + H2O <=> (2S,4S)-4-Hydroxy-2,3,4,5-tetrahydrodipicolinate + NADH + H+ (R04198, EC 1.17.1.8). Catalysed by 4-hydroxy-tetrahydrodipicolinate reductase: F7984_11400.
- (2S,4S)-4-Hydroxy-2,3,4,5-tetrahydrodipicolinate => 2,3,4,5-Tetrahydrodipicolinate. 2,3,4,5-Tetrahydrodipicolinate + NADP+ + H2O <=> (2S,4S)-4-Hydroxy-2,3,4,5-tetrahydrodipicolinate + NADPH + H+ (R04199, EC 1.17.1.8). Catalysed by 4-hydroxy-tetrahydrodipicolinate reductase: F7984_11400.

Other genes on the map:
- asd (F7984_07100): aspartate-semialdehyde dehydrogenase [K00133; EC 1.2.1.11]
